Protein homeostasis > ubiquitin-proteasome system > ubiquitin-fold protein conjugation > Cullin-based ubiquitylation complexes > SKP1-CUL1-FBX (SCF) E3 ubiquitin ligase complexes > scaffold component CUL1/CUL2
Marchantia polymorpha, MapMan bin assignment (PLAZA 5.0)

Identifier: 19.2.2.8.1.1
Parent bin: Protein homeostasis > ubiquitin-proteasome system > ubiquitin-fold protein conjugation > Cullin-based ubiquitylation complexes > SKP1-CUL1-FBX (SCF) E3 ubiquitin ligase complexes

Genes assigned to this bin (1):
- Mapoly0012s0104
